One subsystem of KBase model GCF_000023965.1, a genome-scale metabolic model of Halomicrobium mukohataei DSM 12286: 7 reactions and 16 genes.
The model file names no subsystems; reactions are grouped by the subsystem or pathway that their identifiers have in BiGG, VMH, KEGG or MetaCyc, so a group may be only a fragment of its pathway.

1. nitrite transport in via proton symport, reversible
   H+ [extracellular space] + Nitrite [extracellular space] <=> H+ [cytosol] + Nitrite [cytosol]
   Genes: HMUK_RS10690

2. Cadmium-translocating P-type ATPase, EC 3.6.3.3, 3.6.3.46, 3.A.3.-.-
   H2O [cytosol] + ATP [cytosol] + Cd2+ [cytosol] => ADP [cytosol] + Phosphate [cytosol] + H+ [cytosol] + Cd2+ [extracellular space]
   Genes: HMUK_RS15665 and HMUK_RS13050 and HMUK_RS16275 and HMUK_RS11820

3. phosphate-transporting ATPase, EC 3.6.3.27, 3.A.1.7.-, 7.3.2.1
   H2O [cytosol] + ATP [cytosol] + Phosphate [extracellular space] <=> ADP [cytosol] + 2 Phosphate [cytosol] + H+ [cytosol]
   Genes: pstB [HMUK_RS01650] and pstA [HMUK_RS08575] and pstA [HMUK_RS01655] and pstC [HMUK_RS08580] and pstB [HMUK_RS08570] and HMUK_RS08585 and HMUK_RS01665 and pstC [HMUK_RS01660]

4. zinc transport via ABC system, EC 3.A.1.15.-, 7.2.2.s
   H2O [cytosol] + ATP [cytosol] + Zn2+ [extracellular space] => ADP [cytosol] + Phosphate [cytosol] + Zn2+ [cytosol] + H+ [cytosol]
   Genes: HMUK_RS16025 and HMUK_RS04795 and HMUK_RS04800 and HMUK_RS04805 and HMUK_RS16030 and HMUK_RS16035

5. ATP phosphohydrolase (ferric-ion-transporting), EC 3.6.3.30, 7.2.2.e
   H2O [cytosol] + ATP [cytosol] + fe3 [extracellular space] => ADP [cytosol] + Phosphate [cytosol] + H+ [cytosol] + fe3 [cytosol]

6. Mercury (Hg+2) ABC transporter
   H2O [cytosol] + ATP [cytosol] + Hg2+ [cytosol] => ADP [cytosol] + Phosphate [cytosol] + H+ [cytosol] + Hg2+ [extracellular space]
   Genes: HMUK_RS15665 and HMUK_RS13050 and HMUK_RS16275 and HMUK_RS11820

7. Hydrogen sulfide oxidation
   Sulfate + H+ => 2 O2 + H2S  (cytosol)

Genes: HMUK_RS10690, HMUK_RS15665, HMUK_RS13050, HMUK_RS16275, HMUK_RS11820, pstB, pstA, pstC, HMUK_RS08585, HMUK_RS01665, HMUK_RS16025, HMUK_RS04795, HMUK_RS04800, HMUK_RS04805, HMUK_RS16030, HMUK_RS16035

Subsystem: Inorganic Ion Transport and Metabolism